UDP-β-L-arabinose biosynthesis II (from β-L-arabinose)

Organism: Dianthus caryophyllus
Source: CarnationCyc enzyme list, placed on PMN pathways by enzyme name (computationally predicted pathway/genome database)

Reaction steps:
1. β-L-arabinopyranose + ATP => β-L-arabinose 1-phosphate + ADP + H+ (EC 2.7.1.46; L-ARABINOKINASE-RXN)
   enzyme: arabinose kinase, encoded by DCA5450, DCA7820, DCA46896
2. H+ + β-L-arabinose 1-phosphate + UTP => UDP-β-L-arabinopyranose + diphosphate (EC 2.7.7.37; RXN-7401)
   no enzyme is linked to this step in the database

Genes (3): DCA5450, DCA7820, DCA46896

Identifier: PWY-82
Synonyms: UDP-L-arabinose biosynthesis (salvage pathway)
Pathway class: UDP-sugar Biosynthesis
Evidence in the reference record: experimental
References: PMID 14426659, 10517829, 15326166

Summary (from the reference record of this pathway):
General Information: L-Arabinose, the 4-epimer of D-xylose, is a monosaccharide found primarily in plants. It is mainly present in cell wall polymers such as pectic (rhamnogalacturonan I, rhamnogalacturonan II) and hemicellulosic (xylan, xyloglucan) components, as well as in the glycosyl-moieties of proteins such as arabinogalactan proteins and extensions [PMID 10517829, 10640355]. Although little is known of the incorporation of arabinose into these polymers or the contribution of the arabinosyl-substituents to the functions of the wall polymers, it has been demonstrated that arabinose-containing polymers are derived from UDP-L-arabinose, the activated sugar used by arabinosyltransferases. The formation of UDP-L-arabinose occurs via two routes: a) a salvage pathway leading to the formation of UDP-L-arabinose from free arabinose (this pathway), and b) a de novo synthesis route involving the epimerisation of UDP-D-xylose by a UDP-D-xylose 4-epimerase (UDP-β-L-arabinose biosynthesis I (from UDP-α-D-xylose)). In plants, the primary role of the sugar salvage pathways is presumed to be in the recycling of sugars derived from the turnover of macromolecules such as polysaccharides, galactolipids and proteoglycans, which have sugar components. Key Notes on the Enzymes: Numerous bacterial, fungal, and mammalian sugar kinase genes have been isolated and have led to the identification of three evolutionarily distinct gene families: hexokinase, ribokinase and galactokinase families. In plants, few enzymes of the galactokinase have been described: both galactokinase and arabinokinase activities have been reported in cell-free preparations from seedlings of Phaseolus aureus [PMID 14426659, 165743]; additionally, the Arabidopsis thaliana ARA1 gene encoding an arabinose kinase (its activity was detected in crude extracts) has been cloned. The formation of UDP-L-arabinose at the end of the salvage pathway is achieved by a UDP-L-arabinose pyrophosphorylase. An enzyme with such activity has been purified from pea sprouts. This enzyme (USP for 'UDP-sugar pyrophosphorylase') was shown to have a broad range of monosaccharide substrates [PMID 15326166]. Important Note: In cell wall the majority of arabinose is in a furanose, not pyranose, configuration.
